Sphingolipid metabolism in Absidia repens

Class: Lipid metabolism. Proteins placed by automatic annotation (unreviewed entries).

Other members. Genes: BCR42DRAFT_494396 (A0A1X2I7C1)
